A KEGG organism pathway
Organism: Actinomyces viscosus (Prokaryotes > Bacteria > Actinomycetota > Actinomyces)
Projected from a reference pathway through KEGG orthologs, so not all of it need apply to this organism.

[Reactions]
- L-Asparagine => L-Aspartate. L-Asparagine + H2O <=> L-Aspartate + Ammonia (R00485, EC 3.5.1.1). Catalysed by L-asparaginase: ansA (NCTC10951_01922).
- Dhurrin => (S)-4-Hydroxymandelonitrile. Dhurrin + H2O <=> (S)-4-Hydroxymandelonitrile + beta-D-Glucose (R10035, EC 3.2.1.21). Catalysed by beta-glucosidase: bglB (NCTC10951_00102).
- Glycine <=> L-Serine. 5,10-Methylenetetrahydrofolate + Glycine + H2O <=> Tetrahydrofolate + L-Serine (R00945, EC 2.1.2.1). Catalysed by glycine hydroxymethyltransferase: glyA1 (NCTC10951_00158).
- Prunasin => Mandelonitrile. Prunasin + H2O <=> Mandelonitrile + D-Glucose (R02558, EC 3.2.1.21). Catalysed by beta-glucosidase: bglB.
- Amygdalin => Prunasin. Prunasin + D-Glucose <=> Amygdalin + H2O (R02985, EC 3.2.1.21). Catalysed by beta-glucosidase: bglB.
- Lotaustralin => (2R)-2-Hydroxy-2-methylbutanenitrile. Lotaustralin + H2O <=> (2R)-2-Hydroxy-2-methylbutanenitrile + beta-D-Glucose (R10039, EC 3.2.1.21). Catalysed by beta-glucosidase: bglB.
- Linamarin => Acetone cyanohydrin. Linamarin + H2O <=> Acetone cyanohydrin + beta-D-Glucose (R10040, EC 3.2.1.21). Catalysed by beta-glucosidase: bglB.

The pathway described above: Cyanoamino acid metabolism - Actinomyces viscosus
KEGG pathway avc00460
Class: Metabolism > Metabolism of other amino acids
